Organism: Olea europaea
Source: MapMan bin assignment (PLAZA 5.0)

Subgroup 1 (9):
Oeu016659.2, Oeu016660.2, Oeu022887.3, Oeu027672.1, Oeu027677.2, Oeu034715.1, Oeu034719.1, Oeu058230.1, Oeu063840.3

Subgroup 2 (10):
Oeu001956.4, Oeu032126.1, Oeu039866.1, Oeu040935.1, Oeu040939.2, Oeu051680.1, Oeu051993.2, Oeu051996.1, Oeu052398.1, Oeu058463.2

MapMan bin: Protein modification > phosphorylation > TKL protein kinase superfamily > LRR-VIII protein kinase families
Identifier: 18.4.1.8
Parent bin: Protein modification > phosphorylation > TKL protein kinase superfamily
Child terms with annotated genes: Protein modification > phosphorylation > TKL protein kinase superfamily > LRR-VIII protein kinase families > protein kinase (LRR-VIII-1) (9); Protein modification > phosphorylation > TKL protein kinase superfamily > LRR-VIII protein kinase families > protein kinase (LRR-VIII-2) (10)
